Type II secretion/Type IV pili in Chlorobium limicola

Genome GCF_000020465.1 (Chlorobiota); 1 of 27 orthologous groups present.

- PilF, Type IV pilus assembly pilotin PilF, contains TPR repeats (COG3063): CLIM_RS02780 (WP_012465516.1, 248 aa)
Not found in this genome: EpsS (COG6003), FimT (COG4970), GspC (COG3031), GspD (COG1450), GspE (COG2804), GspF (COG1459), GspL (COG4972), GspM (COG3166), GspN (COG6001), GspO (COG1989), GspO (COG2165), GspS (COG6002), ComE (COG4796), PulJ (COG4795), PilO (COG3167), FimV (COG3170), PilA (COG4969), PilE (COG4968), PilJ (COG6004), PilT (COG2805), PilV (COG4967), PilW (COG4966), PilX (COG4726), PilY1 (COG3419), PilX2 (COG6006), PilY2 (COG6005)
